Pectin degradation in Steroidobacter agaridevorans

Class: Glycan metabolism. Proteins placed by automatic annotation (unreviewed entries).

Sub-pathway: 2-dehydro-3-deoxy-D-gluconate from pectin
Step 4 of 5: 5-dehydro-4-deoxy-D-glucuronate isomerase (EC 5.3.1.17). Genes: kduI_1 (GCM10011487_07450, A0A829Y6W9), kduI_2 (GCM10011487_43590, A0A829YGI1)
  5-dehydro-4-deoxy-D-glucuronate = 3-deoxy-D-glycero-2,5-hexodiulosonate [RHEA:23896]
